# Terpenoid backbone biosynthesis - Rothia kristinae
KEGG pathway rkr00900
Organism: Rothia kristinae (Prokaryotes > Bacteria > Actinomycetota > Rothia)
Genes are placed on KEGG's reference pathway by orthology. The organism may not use every step.
Class: Metabolism > Metabolism of terpenoids and polyketides

Terpenoids, also known as isoprenoids, are a large class of natural products consisting of isoprene (C5) units. There are two biosynthetic pathways, the mevalonate pathway and the non-mevalonate pathway or the MEP/DOXP pathway, for the terpenoid building blocks: isopentenyl diphosphate (IPP) and dimethylallyl diphosphate (DMAPP). The action of prenyltransferases then generates higher-order building blocks: geranyl diphosphate (GPP), farsenyl diphosphate (FPP), and geranylgeranyl diphosphate (GGPP), which are the precursors of monoterpenoids (C10), sesquiterpenoids (C15), and diterpenoids (C20), respectively. Condensation of these building blocks gives rise to the precursors of sterols (C30) and carotenoids (C40). The MEP/DOXP pathway is absent in higher animals and fungi, but in green plants the MEP/DOXP and mevalonate pathways co-exist in separate cellular compartments. The MEP/DOXP pathway, operating in the plastids, is responsible for the formation of essential oil monoterpenes and linalyl acetate, some sesquiterpenes, diterpenes, and carotenoids and phytol. The mevalonate pathway, operating in the cytosol, gives rise to triterpenes, sterols, and most sesquiterpenes.

## C5 isoprenoid biosynthesis, mevalonate pathway (module M00095, complete in this genome)
1) Acetyl-CoA <=> Acetoacetyl-CoA. 2 Acetyl-CoA <=> CoA + Acetoacetyl-CoA (R00238, EC 2.3.1.9). Catalysed by acetyl-CoA C-acetyltransferase: I6G21_05270, I6G21_09345, I6G21_09980.
2) Acetoacetyl-CoA + Acetyl-CoA => (S)-3-Hydroxy-3-methylglutaryl-CoA. (S)-3-Hydroxy-3-methylglutaryl-CoA + CoA <=> Acetyl-CoA + H2O + Acetoacetyl-CoA (R01978, EC 2.3.3.10). Catalysed by hydroxymethylglutaryl-CoA synthase: I6G21_01445.
3) (S)-3-Hydroxy-3-methylglutaryl-CoA => (R)-Mevalonate. (R)-Mevalonate + CoA + 2 NADP+ <=> (S)-3-Hydroxy-3-methylglutaryl-CoA + 2 NADPH + 2 H+ (R02082, EC 1.1.1.34). Catalysed by hydroxymethylglutaryl-CoA reductase (NADPH): I6G21_01450.
4) (R)-Mevalonate => (R)-5-Phosphomevalonate. ATP + (R)-Mevalonate <=> ADP + (R)-5-Phosphomevalonate (R02245, EC 2.7.1.36). Catalysed by mevalonate kinase: mvk (I6G21_01470).
5) (R)-5-Phosphomevalonate => (R)-5-Diphosphomevalonate. ATP + (R)-5-Phosphomevalonate <=> ADP + (R)-5-Diphosphomevalonate (R03245, EC 2.7.4.2). Catalysed by phosphomevalonate kinase: I6G21_01460.
6) (R)-5-Diphosphomevalonate => Isopentenyl diphosphate. ATP + (R)-5-Diphosphomevalonate <=> ADP + Orthophosphate + Isopentenyl diphosphate + CO2 (R01121, EC 4.1.1.33). Catalysed by diphosphomevalonate decarboxylase: mvaD (I6G21_01465).
7) Isopentenyl diphosphate <=> Dimethylallyl diphosphate (R01123, EC 5.3.3.2). Catalysed by isopentenyl-diphosphate Delta-isomerase: I6G21_01455.

## C10-C20 isoprenoid biosynthesis, bacteria (module M00364, complete in this genome)
1) Dimethylallyl diphosphate + Isopentenyl diphosphate => Geranyl diphosphate. Dimethylallyl diphosphate + Isopentenyl diphosphate <=> Diphosphate + Geranyl diphosphate (R01658, EC 2.5.1.1). Catalysed by geranylgeranyl diphosphate synthase, type I: I6G21_07900.
2) Geranyl diphosphate + Isopentenyl diphosphate => trans,trans-Farnesyl diphosphate. Geranyl diphosphate + Isopentenyl diphosphate <=> Diphosphate + trans,trans-Farnesyl diphosphate (R02003, EC 2.5.1.10). Catalysed by geranylgeranyl diphosphate synthase, type I: I6G21_07900.
3) trans,trans-Farnesyl diphosphate + Isopentenyl diphosphate => Geranylgeranyl diphosphate. trans,trans-Farnesyl diphosphate + Isopentenyl diphosphate <=> Diphosphate + Geranylgeranyl diphosphate (R02061, EC 2.5.1.29). Catalysed by geranylgeranyl diphosphate synthase, type I: I6G21_07900.

## Further reactions
Geranyl diphosphate + Isopentenyl diphosphate => 2-cis,6-trans-Farnesyl diphosphate. Geranyl diphosphate + Isopentenyl diphosphate <=> 2-cis,6-trans-Farnesyl diphosphate + Diphosphate (R08528, EC 2.5.1.68). Catalysed by short-chain Z-isoprenyl diphosphate synthase: I6G21_06530.
trans,trans-Farnesyl diphosphate => di-trans,poly-cis-Undecaprenyl diphosphate. trans,trans-Farnesyl diphosphate + 8 Isopentenyl diphosphate <=> di-trans,poly-cis-Undecaprenyl diphosphate + 8 Diphosphate (R06447, EC 2.5.1.31). Catalysed by undecaprenyl diphosphate synthase: I6G21_09150.

## Compounds on the reference map, across all species
Pyruvate; Acetyl-CoA; D-Glyceraldehyde 3-phosphate; Isopentenyl diphosphate; Dimethylallyl diphosphate; Acetoacetyl-CoA; Geranyl diphosphate; Geranylgeranyl diphosphate; (S)-3-Hydroxy-3-methylglutaryl-CoA; (R)-Mevalonate; trans,trans-Farnesyl diphosphate; (R)-5-Phosphomevalonate; (2E,6E)-Farnesol; (R)-5-Diphosphomevalonate; all-trans-Hexaprenyl diphosphate; cis-1,4-Polyisoprene; 2-trans,6-trans-Farnesal; all-trans-Nonaprenyl diphosphate; all-trans-Octaprenyl diphosphate; all-trans-Heptaprenyl diphosphate; Protein C-terminal S-farnesyl-L-cysteine; di-trans,poly-cis-Undecaprenyl diphosphate; Protein C-terminal S-farnesyl-L-cysteine methyl ester; Phytyl diphosphate; ditrans,polycis-Polyprenyl diphosphate; Polyprenol; 2-C-Methyl-D-erythritol 4-phosphate; 4-(Cytidine 5'-diphospho)-2-C-methyl-D-erythritol; 2-Phospho-4-(cytidine 5'-diphospho)-2-C-methyl-D-erythritol; 1-Deoxy-D-xylulose 5-phosphate; 2-C-Methyl-D-erythritol 2,4-cyclodiphosphate; 1-Hydroxy-2-methyl-2-butenyl 4-diphosphate; Isoprene; 2-cis,6-trans-Farnesyl diphosphate; all-trans-Decaprenyl diphosphate; trans,octacis-Decaprenyl diphosphate; Farnesylcysteine; 2-cis,6-cis-Farnesyl diphosphate; tritrans,heptacis-Undecaprenyl diphosphate; trans,polycis-Polyprenyl diphosphate; S-Farnesyl protein; trans,trans-Farnesyl phosphate; Isopentenyl phosphate; (R)-Mevalonate 3-phosphate; (R)-Mevalonate 3,5-bisphosphate; trans-Anhydromevalonate 5-phosphate

## Modules complete in this genome
C10-C20 isoprenoid biosynthesis, bacteria (M00364)
C10-C20 isoprenoid biosynthesis, archaea (M00365)
C5 isoprenoid biosynthesis, mevalonate pathway (M00095)

## Related pathways
Glycolysis / Gluconeogenesis; Ubiquinone and other terpenoid-quinone biosynthesis; Cysteine and methionine metabolism; Carotenoid biosynthesis
